Fatty acid biosynthesis - Bradyrhizobium daqingense
KEGG pathway bdg00061
Organism: Bradyrhizobium daqingense (Prokaryotes > Bacteria > Alphaproteobacteria > Bradyrhizobium)
Projected from a reference pathway through KEGG orthologs, so not all of it need apply to this organism.
Only part of this genome's gene assignments is listed here.
Class: Metabolism > Lipid metabolism

[Fatty acid biosynthesis, elongation (module M00083, complete in this genome)]
Step 1: Acetyl-[acyl-carrier protein] + Malonyl-[acyl-carrier protein] => Acetoacetyl-[acp]. Acetyl-[acyl-carrier protein] + Malonyl-[acyl-carrier protein] <=> Acetoacetyl-[acp] + CO2 + Acyl-carrier protein (R04355, EC 2.3.1.41). Catalysed by 3-oxoacyl-[acyl-carrier-protein] synthase I: fabB (LPJ38_03650).
Step 2: Acetoacetyl-[acp] <=> (3R)-3-Hydroxybutanoyl-[acyl-carrier protein]. (3R)-3-Hydroxybutanoyl-[acyl-carrier protein] + NADP+ <=> Acetoacetyl-[acp] + NADPH + H+ (R04533, EC 1.1.1.100). Catalysed by 3-oxoacyl-[acyl-carrier protein] reductase: LPJ38_00845, LPJ38_18100, fabG (LPJ38_22415), LPJ38_31890.
Step 3: (3R)-3-Hydroxybutanoyl-[acyl-carrier protein] <=> But-2-enoyl-[acyl-carrier protein]. (3R)-3-Hydroxybutanoyl-[acyl-carrier protein] <=> But-2-enoyl-[acyl-carrier protein] + H2O (R04428, EC 4.2.1.59). Catalysed by 3-hydroxyacyl-[acyl-carrier protein] dehydratase / trans-2-decenoyl-[acyl-carrier protein] isomerase: fabA (LPJ38_03655).
Step 4: But-2-enoyl-[acyl-carrier protein] <=> Butyryl-[acp]. Butyryl-[acp] + NAD+ <=> But-2-enoyl-[acyl-carrier protein] + NADH + H+ (R04429, EC 1.3.1.9). Catalysed by enoyl-[acyl-carrier protein] reductase I: fabI (LPJ38_03645), fabI (LPJ38_16075), fabI (LPJ38_20525). Alternatively: Butyryl-[acp] + NADP+ <=> But-2-enoyl-[acyl-carrier protein] + NADPH + H+ (R04430, EC 1.3.1.10). Catalysed by enoyl-[acyl-carrier protein] reductase I: fabI.
Step 5: Butyryl-[acp] + Malonyl-[acyl-carrier protein] => 3-Oxohexanoyl-[acp]. Butyryl-[acp] + Malonyl-[acyl-carrier protein] <=> 3-Oxohexanoyl-[acp] + CO2 + Acyl-carrier protein (R04952, EC 2.3.1.41). Catalysed by 3-oxoacyl-[acyl-carrier-protein] synthase I: fabB.
Step 6: 3-Oxohexanoyl-[acp] <=> (3R)-3-Hydroxyhexanoyl-[acyl-carrier protein]. (3R)-3-Hydroxyhexanoyl-[acyl-carrier protein] + NADP+ <=> 3-Oxohexanoyl-[acp] + NADPH + H+ (R04953, EC 1.1.1.100). Catalysed by 3-oxoacyl-[acyl-carrier protein] reductase: LPJ38_00845, LPJ38_18100, fabG, LPJ38_31890.
Step 7: (3R)-3-Hydroxyhexanoyl-[acyl-carrier protein] <=> trans-Hex-2-enoyl-[acp]. (3R)-3-Hydroxyhexanoyl-[acyl-carrier protein] <=> trans-Hex-2-enoyl-[acp] + H2O (R04954, EC 4.2.1.59). Catalysed by 3-hydroxyacyl-[acyl-carrier protein] dehydratase / trans-2-decenoyl-[acyl-carrier protein] isomerase: fabA.
Step 8: trans-Hex-2-enoyl-[acp] <=> Hexanoyl-[acp]. Hexanoyl-[acp] + NAD+ <=> trans-Hex-2-enoyl-[acp] + NADH + H+ (R04955, EC 1.3.1.9). Catalysed by enoyl-[acyl-carrier protein] reductase I: fabI. Alternatively: Hexanoyl-[acp] + NADP+ <=> trans-Hex-2-enoyl-[acp] + NADPH + H+ (R04956, EC 1.3.1.10). Catalysed by enoyl-[acyl-carrier protein] reductase I: fabI.
Step 9: Hexanoyl-[acp] + Malonyl-[acyl-carrier protein] => 3-Oxooctanoyl-[acp]. Hexanoyl-[acp] + Malonyl-[acyl-carrier protein] <=> 3-Oxooctanoyl-[acp] + CO2 + Acyl-carrier protein (R04957, EC 2.3.1.41). Catalysed by 3-oxoacyl-[acyl-carrier-protein] synthase I: fabB.
Step 10: 3-Oxooctanoyl-[acp] <=> (3R)-3-Hydroxyoctanoyl-[acyl-carrier protein]. (3R)-3-Hydroxyoctanoyl-[acyl-carrier protein] + NADP+ <=> 3-Oxooctanoyl-[acp] + NADPH + H+ (R04536, EC 1.1.1.100). Catalysed by 3-oxoacyl-[acyl-carrier protein] reductase: LPJ38_00845, LPJ38_18100, fabG, LPJ38_31890.
Step 11: (3R)-3-Hydroxyoctanoyl-[acyl-carrier protein] <=> trans-Oct-2-enoyl-[acp]. (3R)-3-Hydroxyoctanoyl-[acyl-carrier protein] <=> trans-Oct-2-enoyl-[acp] + H2O (R04537, EC 4.2.1.59). Catalysed by 3-hydroxyacyl-[acyl-carrier protein] dehydratase / trans-2-decenoyl-[acyl-carrier protein] isomerase: fabA.
Step 12: trans-Oct-2-enoyl-[acp] <=> Octanoyl-[acp]. Octanoyl-[acp] + NAD+ <=> trans-Oct-2-enoyl-[acp] + NADH + H+ (R04958, EC 1.3.1.9). Catalysed by enoyl-[acyl-carrier protein] reductase I: fabI. Alternatively: Octanoyl-[acp] + NADP+ <=> trans-Oct-2-enoyl-[acp] + NADPH + H+ (R04959, EC 1.3.1.10). Catalysed by enoyl-[acyl-carrier protein] reductase I: fabI.
Step 13: Octanoyl-[acp] + Malonyl-[acyl-carrier protein] => 3-Oxodecanoyl-[acp]. Octanoyl-[acp] + Malonyl-[acyl-carrier protein] <=> 3-Oxodecanoyl-[acp] + CO2 + Acyl-carrier protein (R04960, EC 2.3.1.41). Catalysed by 3-oxoacyl-[acyl-carrier-protein] synthase I: fabB.
Step 14: 3-Oxodecanoyl-[acp] <=> (3R)-3-Hydroxydecanoyl-[acyl-carrier protein]. (3R)-3-Hydroxydecanoyl-[acyl-carrier protein] + NADP+ <=> 3-Oxodecanoyl-[acp] + NADPH (R04534, EC 1.1.1.100). Catalysed by 3-oxoacyl-[acyl-carrier protein] reductase: LPJ38_00845, LPJ38_18100, fabG, LPJ38_31890.
Step 15: (3R)-3-Hydroxydecanoyl-[acyl-carrier protein] <=> trans-Dec-2-enoyl-[acp]. (3R)-3-Hydroxydecanoyl-[acyl-carrier protein] <=> trans-Dec-2-enoyl-[acp] + H2O (R04535, EC 4.2.1.59). Catalysed by 3-hydroxyacyl-[acyl-carrier protein] dehydratase / trans-2-decenoyl-[acyl-carrier protein] isomerase: fabA.
Step 16: trans-Dec-2-enoyl-[acp] <=> Decanoyl-[acp]. Decanoyl-[acp] + NAD+ <=> trans-Dec-2-enoyl-[acp] + NADH + H+ (R04961, EC 1.3.1.9). Catalysed by enoyl-[acyl-carrier protein] reductase I: fabI. Alternatively: Decanoyl-[acp] + NADP+ <=> trans-Dec-2-enoyl-[acp] + NADPH + H+ (R04962, EC 1.3.1.10). Catalysed by enoyl-[acyl-carrier protein] reductase I: fabI.
Step 17: Decanoyl-[acp] + Malonyl-[acyl-carrier protein] => 3-Oxododecanoyl-[acp]. Decanoyl-[acp] + Malonyl-[acyl-carrier protein] <=> 3-Oxododecanoyl-[acp] + CO2 + Acyl-carrier protein (R04963, EC 2.3.1.41). Catalysed by 3-oxoacyl-[acyl-carrier-protein] synthase I: fabB.
Step 18: 3-Oxododecanoyl-[acp] <=> (3R)-3-Hydroxydodecanoyl-[acyl-carrier protein]. (3R)-3-Hydroxydodecanoyl-[acyl-carrier protein] + NADP+ <=> 3-Oxododecanoyl-[acp] + NADPH + H+ (R04964, EC 1.1.1.100). Catalysed by 3-oxoacyl-[acyl-carrier protein] reductase: LPJ38_00845, LPJ38_18100, fabG, LPJ38_31890.
Step 19: (3R)-3-Hydroxydodecanoyl-[acyl-carrier protein] <=> trans-Dodec-2-enoyl-[acp]. (3R)-3-Hydroxydodecanoyl-[acyl-carrier protein] <=> trans-Dodec-2-enoyl-[acp] + H2O (R04965, EC 4.2.1.59). Catalysed by 3-hydroxyacyl-[acyl-carrier protein] dehydratase / trans-2-decenoyl-[acyl-carrier protein] isomerase: fabA.
Step 20: trans-Dodec-2-enoyl-[acp] <=> Dodecanoyl-[acyl-carrier protein]. Dodecanoyl-[acyl-carrier protein] + NAD+ <=> trans-Dodec-2-enoyl-[acp] + NADH + H+ (R04724, EC 1.3.1.9). Catalysed by enoyl-[acyl-carrier protein] reductase I: fabI. Alternatively: Dodecanoyl-[acyl-carrier protein] + NADP+ <=> trans-Dodec-2-enoyl-[acp] + NADPH + H+ (R04725, EC 1.3.1.10). Catalysed by enoyl-[acyl-carrier protein] reductase I: fabI.
Step 21: Dodecanoyl-[acyl-carrier protein] + Malonyl-[acyl-carrier protein] => 3-Oxotetradecanoyl-[acp]. Dodecanoyl-[acyl-carrier protein] + Malonyl-[acyl-carrier protein] <=> 3-Oxotetradecanoyl-[acp] + CO2 + Acyl-carrier protein (R04726, EC 2.3.1.41). Catalysed by 3-oxoacyl-[acyl-carrier-protein] synthase I: fabB.
Step 22: 3-Oxotetradecanoyl-[acp] <=> (3R)-3-Hydroxytetradecanoyl-[acyl-carrier protein]. (3R)-3-Hydroxytetradecanoyl-[acyl-carrier protein] + NADP+ <=> 3-Oxotetradecanoyl-[acp] + NADPH + H+ (R04566, EC 1.1.1.100). Catalysed by 3-oxoacyl-[acyl-carrier protein] reductase: LPJ38_00845, LPJ38_18100, fabG, LPJ38_31890.
Step 23: (3R)-3-Hydroxytetradecanoyl-[acyl-carrier protein] <=> trans-Tetradec-2-enoyl-[acp]. (3R)-3-Hydroxytetradecanoyl-[acyl-carrier protein] <=> trans-Tetradec-2-enoyl-[acp] + H2O (R04568, EC 4.2.1.59). Catalysed by 3-hydroxyacyl-[acyl-carrier protein] dehydratase / trans-2-decenoyl-[acyl-carrier protein] isomerase: fabA.
Step 24: trans-Tetradec-2-enoyl-[acp] <=> Tetradecanoyl-[acp]. Tetradecanoyl-[acp] + NAD+ <=> trans-Tetradec-2-enoyl-[acp] + NADH + H+ (R04966, EC 1.3.1.9). Catalysed by enoyl-[acyl-carrier protein] reductase I: fabI. Alternatively: Tetradecanoyl-[acp] + NADP+ <=> trans-Tetradec-2-enoyl-[acp] + NADPH + H+ (R04967, EC 1.3.1.10). Catalysed by enoyl-[acyl-carrier protein] reductase I: fabI.
Step 25: Tetradecanoyl-[acp] + Malonyl-[acyl-carrier protein] => 3-Oxohexadecanoyl-[acp]. Tetradecanoyl-[acp] + Malonyl-[acyl-carrier protein] <=> 3-Oxohexadecanoyl-[acp] + CO2 + Acyl-carrier protein (R04968, EC 2.3.1.41). Catalysed by 3-oxoacyl-[acyl-carrier-protein] synthase I: fabB.
Step 26: 3-Oxohexadecanoyl-[acp] <=> (3R)-3-Hydroxypalmitoyl-[acyl-carrier protein]. (3R)-3-Hydroxypalmitoyl-[acyl-carrier protein] + NADP+ <=> 3-Oxohexadecanoyl-[acp] + NADPH + H+ (R04543, EC 1.1.1.100). Catalysed by 3-oxoacyl-[acyl-carrier protein] reductase: LPJ38_00845, LPJ38_18100, fabG, LPJ38_31890.
Step 27: (3R)-3-Hydroxypalmitoyl-[acyl-carrier protein] <=> trans-Hexadec-2-enoyl-[acp]. (3R)-3-Hydroxypalmitoyl-[acyl-carrier protein] <=> trans-Hexadec-2-enoyl-[acp] + H2O (R04544, EC 4.2.1.59). Catalysed by 3-hydroxyacyl-[acyl-carrier protein] dehydratase / trans-2-decenoyl-[acyl-carrier protein] isomerase: fabA.
Step 28: trans-Hexadec-2-enoyl-[acp] <=> Hexadecanoyl-[acp]. Hexadecanoyl-[acp] + NAD+ <=> trans-Hexadec-2-enoyl-[acp] + NADH + H+ (R04969, EC 1.3.1.9). Catalysed by enoyl-[acyl-carrier protein] reductase I: fabI. Alternatively: Hexadecanoyl-[acp] + NADP+ <=> trans-Hexadec-2-enoyl-[acp] + NADPH + H+ (R04970, EC 1.3.1.10). Catalysed by enoyl-[acyl-carrier protein] reductase I: fabI.

[Fatty acid biosynthesis, initiation (module M00082, partly present)]
Step 1: Acetyl-CoA <=> Malonyl-CoA. ATP + Acetyl-CoA + HCO3- <=> ADP + Orthophosphate + Malonyl-CoA (R00742, EC 6.4.1.2). Catalysed by acetyl-CoA carboxylase, biotin carboxylase subunit: accC (LPJ38_23365); acetyl-CoA carboxylase carboxyl transferase subunit alpha: LPJ38_06275; acetyl-CoA carboxylase carboxyl transferase subunit beta: accD (LPJ38_03775); acetyl-CoA carboxylase biotin carboxyl carrier protein: accB (LPJ38_23370).
Step 2: Malonyl-CoA => Malonyl-[acyl-carrier protein]. Malonyl-CoA + Acyl-carrier protein <=> CoA + Malonyl-[acyl-carrier protein] (R01626, EC 2.3.1.39). Catalysed by [acyl-carrier-protein] S-malonyltransferase: LPJ38_12950.
Step 3: From the substrate of step 1: Acetyl-CoA => Acetyl-[acyl-carrier protein]. Reaction R01624.
Step 4: Acetyl-[acyl-carrier protein] + Malonyl-[acyl-carrier protein] => Acetoacetyl-[acp]. Reaction R04355 (fabB), as in step 1 of module M00083.

[Further reactions]
- Hexadecanoic acid => Palmitoyl-CoA. ATP + Hexadecanoic acid + CoA <=> AMP + Palmitoyl-CoA + Diphosphate (R01280, EC 6.2.1.3). Catalysed by long-chain-fatty-acid---CoA ligase: pimA (LPJ38_00560), LPJ38_01050, LPJ38_02550, LPJ38_08840, LPJ38_09090, LPJ38_17780, LPJ38_19945, LPJ38_20030, LPJ38_31815.
- Acyl-[acyl-carrier protein] + Malonyl-[acyl-carrier protein] => 3-Oxoacyl-[acyl-carrier protein]. Acyl-[acyl-carrier protein] + Malonyl-[acyl-carrier protein] <=> 3-Oxoacyl-[acyl-carrier protein] + CO2 + Acyl-carrier protein (R02768, EC 2.3.1.41). Catalysed by 3-oxoacyl-[acyl-carrier-protein] synthase I: fabB.
- 3-Oxoacyl-[acyl-carrier protein] <=> (3R)-3-Hydroxyacyl-[acyl-carrier protein]. (3R)-3-Hydroxyacyl-[acyl-carrier protein] + NADP+ <=> 3-Oxoacyl-[acyl-carrier protein] + NADPH + H+ (R02767, EC 1.1.1.100). Catalysed by 3-oxoacyl-[acyl-carrier protein] reductase: LPJ38_00845, LPJ38_18100, fabG, LPJ38_31890.
- (3R)-3-Hydroxyacyl-[acyl-carrier protein] <=> trans-2,3-Dehydroacyl-[acyl-carrier protein]. (3R)-3-Hydroxyacyl-[acyl-carrier protein] <=> trans-2,3-Dehydroacyl-[acyl-carrier protein] + H2O (R10208, EC 4.2.1.59). Catalysed by 3-hydroxyacyl-[acyl-carrier protein] dehydratase / trans-2-decenoyl-[acyl-carrier protein] isomerase: fabA.
- trans-2,3-Dehydroacyl-[acyl-carrier protein] <=> Acyl-[acyl-carrier protein]. Acyl-[acyl-carrier protein] + NAD+ <=> trans-2,3-Dehydroacyl-[acyl-carrier protein] + NADH + H+ (R01403, EC 1.3.1.9). Catalysed by enoyl-[acyl-carrier protein] reductase I: fabI.
- trans-2,3-Dehydroacyl-[acyl-carrier protein] <=> Acyl-[acyl-carrier protein]. Acyl-[acyl-carrier protein] + NADP+ <=> trans-2,3-Dehydroacyl-[acyl-carrier protein] + NADPH + H+ (R01404, EC 1.3.1.10). Catalysed by enoyl-[acyl-carrier protein] reductase I: fabI.
- Hexadecanoyl-[acp] + Malonyl-[acyl-carrier protein] => 3-Oxostearoyl-[acp]. Hexadecanoyl-[acp] + Malonyl-[acyl-carrier protein] <=> 3-Oxostearoyl-[acp] + Acyl-carrier protein + CO2 (R07762, EC 2.3.1.41). Catalysed by 3-oxoacyl-[acyl-carrier-protein] synthase I: fabB.
- 3-Oxostearoyl-[acp] <=> (3R)-3-Hydroxyoctadecanoyl-[acyl-carrier protein]. 3-Oxostearoyl-[acp] + NADPH + H+ <=> (3R)-3-Hydroxyoctadecanoyl-[acyl-carrier protein] + NADP+ (R07763, EC 1.1.1.100). Catalysed by 3-oxoacyl-[acyl-carrier protein] reductase: LPJ38_00845, LPJ38_18100, fabG, LPJ38_31890.
- (2E)-Octadecenoyl-[acp] <=> Octadecanoyl-[acyl-carrier protein]. (2E)-Octadecenoyl-[acp] + NADH + H+ <=> Octadecanoyl-[acyl-carrier protein] + NAD+ (R07765, EC 1.3.1.9). Catalysed by enoyl-[acyl-carrier protein] reductase I: fabI.
- trans-Dec-2-enoyl-[acp] <=> cis-Dec-3-enoyl-[acp] (R07639, EC 5.3.3.14). Catalysed by 3-hydroxyacyl-[acyl-carrier protein] dehydratase / trans-2-decenoyl-[acyl-carrier protein] isomerase: fabA.
- Long-chain fatty acid => Long-chain acyl-CoA. ATP + Long-chain fatty acid + CoA <=> AMP + Diphosphate + Long-chain acyl-CoA (R00390, EC 6.2.1.3). Catalysed by long-chain-fatty-acid---CoA ligase: pimA, LPJ38_01050, LPJ38_02550, LPJ38_08840, LPJ38_09090, LPJ38_17780, LPJ38_19945, LPJ38_20030, LPJ38_31815.

[Modules complete in this genome]
- beta-Oxidation, acyl-CoA synthesis (M00086)
- Fatty acid biosynthesis, elongation (M00083)
